# Cell cycle - yeast - Remersonia thermophila
KEGG pathway rthe04111
Organism: Remersonia thermophila (Eukaryotes > Fungi > Ascomycetes > Sordariomycetes)
The steps and any description are KEGG's general ones. This genome's genes are matched to them by orthology.
Class: Cellular Processes > Cell growth and death

## Interactions and regulation (reference wiring, genes placed by orthology)
Key: -> activation, -| inhibition, => induced expression, =| repressed expression, --- binding, -+- dissociation, ..> indirect effect, -/- lost interaction, ... state change.
VTJ83DRAFT_1947 -> VTJ83DRAFT_4540 (phosphorylation)
VTJ83DRAFT_4540 -+- the complex of VTJ83DRAFT_7510 + VTJ83DRAFT_455
the complex of VTJ83DRAFT_7510 + VTJ83DRAFT_455 -> the complex of VTJ83DRAFT_7510 + VTJ83DRAFT_455 + VTJ83DRAFT_4323
the complex of VTJ83DRAFT_7510 + VTJ83DRAFT_455 + VTJ83DRAFT_4323 -| the complex of VTJ83DRAFT_6175 group (VTJ83DRAFT_6175, VTJ83DRAFT_5956, VTJ83DRAFT_2607, VTJ83DRAFT_823, VTJ83DRAFT_1603, VTJ83DRAFT_5823, VTJ83DRAFT_1913, VTJ83DRAFT_6219, VTJ83DRAFT_3033) + VTJ83DRAFT_455
the complex of VTJ83DRAFT_6175 group + VTJ83DRAFT_455 -| VTJ83DRAFT_5689 (ubiquitination)
VTJ83DRAFT_226 --- VTJ83DRAFT_5953
the complex of VTJ83DRAFT_905/VTJ83DRAFT_4195/VTJ83DRAFT_1077 + VTJ83DRAFT_1165/VTJ83DRAFT_7063 -| VTJ83DRAFT_584 (ubiquitination)
VTJ83DRAFT_584 --- VTJ83DRAFT_5922 group (VTJ83DRAFT_5922, VTJ83DRAFT_5818, VTJ83DRAFT_1989, VTJ83DRAFT_4928, VTJ83DRAFT_6670, VTJ83DRAFT_6398)
VTJ83DRAFT_5922 group --- VTJ83DRAFT_1915 group (VTJ83DRAFT_1915, VTJ83DRAFT_2371, VTJ83DRAFT_2411, VTJ83DRAFT_3991, VTJ83DRAFT_5033, VTJ83DRAFT_4150)
the complex of VTJ83DRAFT_2299 + VTJ83DRAFT_4323 -> VTJ83DRAFT_455 (phosphorylation)
VTJ83DRAFT_4323 -> the complex of VTJ83DRAFT_7510 + VTJ83DRAFT_455 + VTJ83DRAFT_4323
VTJ83DRAFT_679 -| VTJ83DRAFT_5913
VTJ83DRAFT_7138 ..> the complex of VTJ83DRAFT_2517 + VTJ83DRAFT_7139
VTJ83DRAFT_7138 -> VTJ83DRAFT_584 (phosphorylation)
VTJ83DRAFT_2459 -> VTJ83DRAFT_7138 (dephosphorylation)
VTJ83DRAFT_412 --- VTJ83DRAFT_7138
VTJ83DRAFT_1207 -| the complex of VTJ83DRAFT_812 + VTJ83DRAFT_5681 + VTJ83DRAFT_296 + VTJ83DRAFT_5626
VTJ83DRAFT_4730 --- VTJ83DRAFT_1915 group
the complex of VTJ83DRAFT_5546 + VTJ83DRAFT_2912 -> VTJ83DRAFT_1915 group (phosphorylation)
the complex of VTJ83DRAFT_905/VTJ83DRAFT_4195/VTJ83DRAFT_1077 + VTJ83DRAFT_2724 -| VTJ83DRAFT_3977 (ubiquitination)
VTJ83DRAFT_3977 -| the complex of VTJ83DRAFT_7138 + VTJ83DRAFT_2051 (phosphorylation)
VTJ83DRAFT_6693 -| VTJ83DRAFT_3977 (phosphorylation)
the complex of VTJ83DRAFT_6175 group + VTJ83DRAFT_5689 -| VTJ83DRAFT_2051 (ubiquitination)
the complex of VTJ83DRAFT_1697 + VTJ83DRAFT_6641 -> VTJ83DRAFT_259 (phosphorylation)
VTJ83DRAFT_259 -> VTJ83DRAFT_5689 (dephosphorylation)

## Genes
VTJ83DRAFT_2299 (98123197): checkpoint serine/threonine-protein kinase [K02178; EC 2.7.11.1]
VTJ83DRAFT_4323 (98125444): cell cycle arrest protein BUB3 [K02180]
VTJ83DRAFT_1915 (98122771): DNA replication licensing factor MCM5 [K02209; EC 5.6.2.3]
VTJ83DRAFT_2371 (98123278): DNA replication licensing factor MCM7 [K02210; EC 5.6.2.3]
VTJ83DRAFT_2411 (98123323): DNA replication licensing factor MCM4 [K02212; EC 5.6.2.3]
VTJ83DRAFT_584 (98127128): cell division control protein 6 [K02213]
VTJ83DRAFT_2912 (98123879): cell division control protein 7 [K02214; EC 2.7.11.1]
VTJ83DRAFT_351 (98124540): serine/threonine-protein kinase CHEK1 [K02216; EC 2.7.11.1]
VTJ83DRAFT_412 (98125218): cyclin-dependent kinase regulatory subunit CKS1 [K02219]
VTJ83DRAFT_5546 (98126802): regulatory subunit for Cdc7p protein kinase [K02309]
VTJ83DRAFT_1207 (98121985): separase [K02365; EC 3.4.22.49]
VTJ83DRAFT_6693 (98128076): type II protein arginine methyltransferase [K02516; EC 2.1.1.320]
VTJ83DRAFT_7510 (98128985): mitotic spindle assembly checkpoint protein MAD2 [K02537]
VTJ83DRAFT_3991 (98125074): DNA replication licensing factor MCM2 [K02540; EC 5.6.2.3]
VTJ83DRAFT_5033 (98126233): DNA replication licensing factor MCM3 [K02541; EC 5.6.2.3]
VTJ83DRAFT_4150 (98125252): DNA replication licensing factor MCM6 [K02542; EC 5.6.2.3]
VTJ83DRAFT_2459 (98123375): M-phase inducer tyrosine phosphatase [K02555; EC 3.1.3.48]
VTJ83DRAFT_5922 (98127220): origin recognition complex subunit 1 [K02603]
VTJ83DRAFT_5818 (98127104): origin recognition complex subunit 2 [K02604]
VTJ83DRAFT_1989 (98122852): origin recognition complex subunit 3 [K02605]
VTJ83DRAFT_4928 (98126115): origin recognition complex subunit 4 [K02606]
VTJ83DRAFT_6670 (98128051): origin recognition complex subunit 5 [K02607]
VTJ83DRAFT_6398 (98127748): origin recognition complex subunit 6 [K02608]
VTJ83DRAFT_226 (98123154): cell cycle checkpoint protein [K02830; EC 3.1.11.2]
VTJ83DRAFT_905 (98129244): S-phase kinase-associated protein 1 [K03094]
VTJ83DRAFT_3977 (98125058): mitosis inhibitor protein kinase SWE1 [K03114; EC 2.7.11.1]
VTJ83DRAFT_4195 (98125301): cullin 1 [K03347]
VTJ83DRAFT_6175 (98127501): anaphase-promoting complex subunit 1 [K03348]
VTJ83DRAFT_5956 (98127257): anaphase-promoting complex subunit 2 [K03349]
VTJ83DRAFT_2607 (98123540): anaphase-promoting complex subunit 3 [K03350]
VTJ83DRAFT_823 (98129153): anaphase-promoting complex subunit 4 [K03351]
VTJ83DRAFT_1603 (98122425): anaphase-promoting complex subunit 5 [K03352]
VTJ83DRAFT_5823 (98127110): anaphase-promoting complex subunit 6 [K03353]
VTJ83DRAFT_1913 (98122769): anaphase-promoting complex subunit 8 [K03355]
VTJ83DRAFT_6219 (98127550): anaphase-promoting complex subunit 10 [K03357]
VTJ83DRAFT_3033 (98124014): anaphase-promoting complex subunit 11 [K03358]
VTJ83DRAFT_3785 (98124845): F-box and leucine-rich repeat protein GRR1 [K03360]
VTJ83DRAFT_1165 (98121938): F-box and WD-40 domain protein CDC4 [K03361]
VTJ83DRAFT_7063 (98128488): F-box and WD-40 domain protein CDC4 [K03361]
VTJ83DRAFT_455 (98125695): cell division cycle 20, cofactor of APC complex [K03363]
VTJ83DRAFT_5689 (98126960): cell division cycle 20-like protein 1, cofactor of APC complex [K03364]
VTJ83DRAFT_829 (98129159): serine/threonine-protein phosphatase 2A regulatory subunit A [K03456]
VTJ83DRAFT_1077 (98121840): E3 ubiquitin-protein ligase RBX1 [K03868; EC 2.3.2.32]
VTJ83DRAFT_2064 (98122937): serine/threonine-protein phosphatase 2A regulatory subunit B [K04354]
VTJ83DRAFT_2990 (98123965): mitogen-activated protein kinase 1/3 [K04371; EC 2.7.11.24]
VTJ83DRAFT_4333 (98125455): serine/threonine-protein phosphatase 2A catalytic subunit [K04382; EC 3.1.3.16]
VTJ83DRAFT_7138 (98128571): cyclin-dependent kinase [K04563; EC 2.7.11.22]
VTJ83DRAFT_4730 (98125896): cell division control protein 45 [K06628]
VTJ83DRAFT_5681 (98126952): structural maintenance of chromosome 1 [K06636]
VTJ83DRAFT_259 (98123520): cell division cycle 14 [K06639; EC 3.1.3.16, 3.1.3.48]
VTJ83DRAFT_679 (98128183): serine/threonine-protein kinase CHEK2 [K06641; EC 2.7.11.1]
VTJ83DRAFT_2517 (98123440): negative regulator of the PHO system [K06655; EC 2.7.11.22]
VTJ83DRAFT_7139 (98128572): PHO85 cyclin-1 [K06656]
VTJ83DRAFT_5953 (98127254): cell cycle checkpoint protein [K06662]
VTJ83DRAFT_812 (98129141): structural maintenance of chromosome 3 (chondroitin sulfate proteoglycan 6) [K06669]
VTJ83DRAFT_296 (98123931): cohesin complex subunit SCC1 [K06670]
VTJ83DRAFT_5626 (98126891): cohesin complex subunit SA-1/2 [K06671]
VTJ83DRAFT_4834 (98126011): cohesin loading factor subunit SCC2 [K06672]
VTJ83DRAFT_4907 (98126092): structural maintenance of chromosome 2 [K06674]
VTJ83DRAFT_3233 (98124233): structural maintenance of chromosome 4 [K06675]
VTJ83DRAFT_564 (98126906): condensin complex subunit 2 [K06676]
VTJ83DRAFT_2911 (98123878): condensin complex subunit 1 [K06677]
VTJ83DRAFT_4540 (98125685): mitotic spindle assembly checkpoint protein MAD1 [K06679]
VTJ83DRAFT_1697 (98122528): cell cycle protein kinase DBF2 [K06684; EC 2.7.11.-]
VTJ83DRAFT_6641 (98128019): MOB kinase activator 1 [K06685]
VTJ83DRAFT_1947 (98122806): serine/threonine-protein kinase TTK/MPS1 [K08866; EC 2.7.12.1]
VTJ83DRAFT_5913 (98127210): regulatory factor X 1/2/3 [K09173]
VTJ83DRAFT_2724 (98123670): F-box and WD-40 domain protein MET30 [K10259]
VTJ83DRAFT_3978 (98125059): mediator of replication checkpoint protein 1 [K11272]
VTJ83DRAFT_1705 (98122538): pheromone receptor transcription factor [K12412]
VTJ83DRAFT_7217 (98128659): dual specificity tyrosine-phosphorylation-regulated kinase 2/3/4 [K18669; EC 2.7.12.1]
VTJ83DRAFT_2051 (98122923): G2/mitotic-specific cyclin 2 [K23469]
